Organism: Drosophila melanogaster

Inferred computationally, by protein orthology, from the curated human pathway; names of forms and residue numbers follow that pathway's proteins.

Steps, following the curated links (steps without a link are placed after those that make their inputs):

1. Beta-catenin translocates to the nucleus
Equation: arm(1-781) [cytosol] → arm(1-781) [nucleoplasm]
References, PMID: 11493532, 9501980, 10198061, 9391096, 22014570, 14981260, 19619488, 9135132, 16554443, 23256519, 15208637, 18423204, 12223464
Leads to: Formation of the beta-catenin:TCF transactivating complex
Leads on, in another pathway, to: Beta-catenin displaces TLE:HDAC1 from TCF/LEF; CHD8 binds beta-catenin to negatively regulate WNT-dependent gene expression; CBY1 binds beta-catenin; Beta-catenin binds SOX proteins

2. Canonical WNT signaling through the atypical receptor RYK
Equation: RYK-binding WNTs [extracellular region] + RYK (dnt) [plasma membrane] → RYK:WNTs [plasma membrane]
Where:
  RYK-binding WNTs = any of N4GlycoAsn-PalmS WNT1 (wg), N4GlycoAsn-PalmS WNT5A(36-380)
  N4GlycoAsn-PalmS WNT1 (wg): with N4-glycosyl-L-asparagine, O-palmitoleyl-L-serine at 224
  N4GlycoAsn-PalmS WNT5A(36-380): with N4-glycosyl-L-asparagine, O-palmitoleyl-L-serine at 244
  RYK:WNTs = complex of RYK-binding WNTs, RYK (dnt)
References, PMID: 16971168, 16280981, 19000841, 16116452, 22773843, 16723543, 15454084, 20004982, 21875946
Follows, from another pathway: secretion of WNT ligands

Genes (sub-pathways included) (91): 14-3-3zeta, Akt, Apc, Atu, Axn, Cby, CkIIalpha, CkIIbeta, CtBP, Cul3, D, Diap1, Diap2, HDAC1, Hecw, Mnn1, Nipped-A, PIP5K59B, Prosalpha1, Prosalpha2, Prosalpha3, Prosalpha4, Prosalpha4T1, Prosalpha4T2, Prosalpha5, Prosalpha6, Prosalpha7, Prosbeta1, Prosbeta2, Prosbeta3, Prosbeta4, Prosbeta5, Prosbeta7, Rbbp5, Rnf146, Roc1a, RpL40, RpS27A, Rpn1, Rpn11, Rpn12, Rpn13, Rpn2, Rpn3, Rpn5, Rpn6, Rpn7, Rpn8, Rpn9, Rpt1, Rpt2, Rpt3, Rpt4, Rpt5, Rpt6, Smurf, Sox100B, Sox102F, Sox14, Sox15, Sox21a, Sox21b, SoxN, Tip60, Tnks, Ubi-p5E, Ubi-p63E, Wnt5, arm, arr, ash2, dco, dnt, dsh, emb, fz, gro, gskt, hyx, kis, lgs, nej, pan, pont, pygo, sgg, sktl, trx, wds, wg, wntD

Name of the pathway: TCF dependent signaling in response to WNT
Reactome R-DME-201681

Part of: Signaling by WNT
Contains the pathways:
- Formation of the beta-catenin:TCF transactivating complex
- Degradation of DVL
- Degradation of AXIN
- Deactivation of the beta-catenin transactivating complex
- WNT mediated activation of DVL
- Disassembly of the destruction complex and recruitment of AXIN to the membrane

References, PMID: 19619488, 23256519, 23343194